Vesicle trafficking > endocytic trafficking > ESCRT-mediated sorting > VPS4-VTA1 ESCRT-disassembly complex > ATPase component VPS4/SKD1
Brassica oleracea, MapMan bin assignment (PLAZA 5.0)

Identifier: 22.4.1.4.1
Parent bin: Vesicle trafficking > endocytic trafficking > ESCRT-mediated sorting > VPS4-VTA1 ESCRT-disassembly complex

Genes assigned to this bin (2):
- BolC3t15521H
- BolC5t29392H
